Valine, leucine and isoleucine degradation - Burkholderia semiarida
KEGG pathway bser00280
Organism: Burkholderia semiarida (Prokaryotes > Bacteria > Betaproteobacteria > Burkholderia)
Genes are placed on KEGG's reference pathway by orthology. The organism may not use every step.
Only part of this genome's gene assignments is listed here.
Class: Metabolism > Amino acid metabolism

[Reactions]
  Enzyme N6-(dihydrolipoyl)lysine => Enzyme N6-(lipoyl)lysine. Enzyme N6-(dihydrolipoyl)lysine + NAD+ <=> Enzyme N6-(lipoyl)lysine + NADH + H+ (R07618, EC 1.8.1.4). Catalysed by dihydrolipoyl dehydrogenase: lpdA (R0290_06040), lpdA (R0290_07375), lpdA (R0290_10910).
  3-Methylbutanoyl-CoA => 3-Methylcrotonyl-CoA. 3-Methylbutanoyl-CoA + FAD <=> 3-Methylcrotonyl-CoA + FADH2 (R04095, EC 1.3.8.7). Catalysed by acyl-CoA dehydrogenase: R0290_25960.
  (S)-2-Methylbutanoyl-CoA => 2-Methylbut-2-enoyl-CoA. (S)-2-Methylbutanoyl-CoA + Acceptor <=> 2-Methylbut-2-enoyl-CoA + Reduced acceptor (R03172, EC 1.3.8.7). Catalysed by acyl-CoA dehydrogenase: R0290_25960.
  2-Methylacetoacetyl-CoA => Propanoyl-CoA + Acetyl-CoA. Propanoyl-CoA + Acetyl-CoA <=> CoA + 2-Methylacetoacetyl-CoA (R00927, EC 2.3.1.16). Catalysed by acetyl-CoA acyltransferase: R0290_14075.
  Acetyl-CoA <=> Acetoacetyl-CoA. 2 Acetyl-CoA <=> CoA + Acetoacetyl-CoA (R00238, EC 2.3.1.16). Catalysed by acetyl-CoA acyltransferase: R0290_14075.
  2-Methylpropanoyl-CoA => 2-Methylprop-2-enoyl-CoA. 2-Methylpropanoyl-CoA + Acceptor <=> 2-Methylprop-2-enoyl-CoA + Reduced acceptor (R02661, EC 1.3.8.7). Catalysed by acyl-CoA dehydrogenase: R0290_25960.
  (S)-3-Hydroxyisobutyrate <=> (S)-Methylmalonate semialdehyde. (S)-3-Hydroxyisobutyrate + NAD+ <=> (S)-Methylmalonate semialdehyde + NADH + H+ (R05066, EC 1.1.1.31). Catalysed by 3-hydroxyisobutyrate dehydrogenase: mmsB (R0290_17655), mmsB (R0290_25195), R0290_28060.
  (S)-Methylmalonate semialdehyde => Methylmalonate. (S)-Methylmalonate semialdehyde + NAD+ + H2O <=> Methylmalonate + NADH + H+ (R03869, EC 1.2.1.3). Catalysed by aldehyde dehydrogenase (NAD+): R0290_26310, R0290_29250.
  Acetoacetate <=> Acetoacetyl-CoA. Succinyl-CoA + Acetoacetate <=> Succinate + Acetoacetyl-CoA (R00410, EC 2.8.3.5). Catalysed by 3-oxoacid CoA-transferase subunit A: R0290_07150.
  2-Methyl-3-oxopropanoate => Propanoyl-CoA. 2-Methyl-3-oxopropanoate + CoA + NAD+ <=> Propanoyl-CoA + CO2 + NADH + H+ (R00922, EC 1.2.1.27). Catalysed by malonate-semialdehyde dehydrogenase (acetylating) / methylmalonate-semialdehyde dehydrogenase: R0290_17660, R0290_25200, R0290_26455.

[Modules complete in this genome]
  Leucine degradation, leucine => acetoacetate + acetyl-CoA (M00036)
